Lysine metabolism in Streptoalloteichus hindustanus DSM 44523
Subsystem of EMBL GEMs Streptoalloteichus hindustanus DSM 44523, a genome-scale metabolic model of Streptoalloteichus hindustanus DSM 44523. It holds 6 reactions and 6 genes.
The model file names no subsystems; reactions are grouped by the subsystem or pathway that their identifiers have in BiGG, VMH, KEGG or MetaCyc, so a group may be only a fragment of its pathway.

1. Lysine oxygenase (LYSMO), EC 1.13.12.2
   L-Lysine + O2 -> CO2 + H+ + H2O + 5-Aminopentanamide  (cytosol)
   Genes: WP_083959663.1

2. APENTAMAH, EC 3.5.1.30
   H2O + 5-Aminopentanamide -> 5-Aminopentanoate + Ammonia  (cytosol)

3. 5-aminopentanoate:2-oxoglutarate aminotransferase (APTNAT), EC 2.6.1.48
   2-Oxoglutarate + 5-Aminopentanoate <-> L-Glutamate + 5-Oxopentanoate  (cytosol)
   Genes: WP_083959521.1

4. Glutarate-semialdehyde:NAD+ oxidoreductase (OXPTNDH), EC 1.2.1.20
   H2O + NAD+ + 5-Oxopentanoate -> 2 H+ + NADH + Glutarate  (cytosol)
   Genes: WP_073479273.1 or WP_073490157.1 or WP_083959535.1

5. Glutaryl-CoA synthetase (GLCOAS), EC 6.2.1.6
   ATP + CoA + Glutarate -> ADP + Phosphate + Glutaryl-CoA  (cytosol)

6. Glutaryl-CoA dehydrogenase (citosol) (GLUTCOADHc), EC 1.3.99.7
   FAD + H+ + Glutaryl-CoA -> Crotonoyl-CoA + CO2 + FADH2  (cytosol)
   Genes: WP_073488589.1

Genes: WP_083959521.1, WP_073488589.1, WP_083959663.1, WP_073479273.1, WP_073490157.1, WP_083959535.1